Pathway: Terpenoid backbone biosynthesis - Sphingobacterium siyangense
KEGG pathway ssiy00900
Organism: Sphingobacterium siyangense (Prokaryotes > Bacteria > Bacteroidota > Sphingobacterium)
Genes are placed on KEGG's reference pathway by orthology. The organism may not use every step.
Class: Metabolism > Metabolism of terpenoids and polyketides

C5 isoprenoid biosynthesis, non-mevalonate pathway (module M00096, complete in this genome):
1. D-Glyceraldehyde 3-phosphate + Pyruvate <=> 1-Deoxy-D-xylulose 5-phosphate. Pyruvate + D-Glyceraldehyde 3-phosphate <=> 1-Deoxy-D-xylulose 5-phosphate + CO2 (R05636, EC 2.2.1.7). Catalysed by 1-deoxy-D-xylulose-5-phosphate synthase: JVX97_16570, JVX97_03060.
2. 1-Deoxy-D-xylulose 5-phosphate => 2-C-Methyl-D-erythritol 4-phosphate. 2-C-Methyl-D-erythritol 4-phosphate + NADP+ <=> 1-Deoxy-D-xylulose 5-phosphate + NADPH + H+ (R05688, EC 1.1.1.267). Catalysed by 1-deoxy-D-xylulose-5-phosphate reductoisomerase: JVX97_12635.
3. 2-C-Methyl-D-erythritol 4-phosphate => 4-(Cytidine 5'-diphospho)-2-C-methyl-D-erythritol. 2-C-Methyl-D-erythritol 4-phosphate + CTP <=> 4-(Cytidine 5'-diphospho)-2-C-methyl-D-erythritol + Diphosphate (R05633, EC 2.7.7.60). Catalysed by 2-C-methyl-D-erythritol 4-phosphate cytidylyltransferase: JVX97_12205.
4. 4-(Cytidine 5'-diphospho)-2-C-methyl-D-erythritol => 2-Phospho-4-(cytidine 5'-diphospho)-2-C-methyl-D-erythritol. 4-(Cytidine 5'-diphospho)-2-C-methyl-D-erythritol + ATP <=> 2-Phospho-4-(cytidine 5'-diphospho)-2-C-methyl-D-erythritol + ADP (R05634, EC 2.7.1.148). Catalysed by 4-diphosphocytidyl-2-C-methyl-D-erythritol kinase: JVX97_19420.
5. 2-Phospho-4-(cytidine 5'-diphospho)-2-C-methyl-D-erythritol => 2-C-Methyl-D-erythritol 2,4-cyclodiphosphate. 2-Phospho-4-(cytidine 5'-diphospho)-2-C-methyl-D-erythritol <=> 2-C-Methyl-D-erythritol 2,4-cyclodiphosphate + CMP (R05637, EC 4.6.1.12). Catalysed by 2-C-methyl-D-erythritol 2,4-cyclodiphosphate synthase: JVX97_05630.
6. 2-C-Methyl-D-erythritol 2,4-cyclodiphosphate => 1-Hydroxy-2-methyl-2-butenyl 4-diphosphate. 2-C-Methyl-D-erythritol 2,4-cyclodiphosphate + 2 Reduced ferredoxin <=> 1-Hydroxy-2-methyl-2-butenyl 4-diphosphate + H2O + 2 Oxidized ferredoxin (R08689, EC 1.17.7.1). Catalysed by (E)-4-hydroxy-3-methylbut-2-enyl-diphosphate synthase: ispG (JVX97_06540). Alternatively: 1-Hydroxy-2-methyl-2-butenyl 4-diphosphate + H2O + Oxidized flavodoxin <=> 2-C-Methyl-D-erythritol 2,4-cyclodiphosphate + Reduced flavodoxin (R10859, EC 1.17.7.3). Catalysed by (E)-4-hydroxy-3-methylbut-2-enyl-diphosphate synthase: ispG.
7. 1-Hydroxy-2-methyl-2-butenyl 4-diphosphate => Isopentenyl diphosphate. 1-Hydroxy-2-methyl-2-butenyl 4-diphosphate + 2 Reduced ferredoxin + 2 H+ <=> Isopentenyl diphosphate + 2 Oxidized ferredoxin + H2O (R05884, EC 1.17.7.4). Catalysed by 4-hydroxy-3-methylbut-2-en-1-yl diphosphate reductase: JVX97_04245.
8. Isopentenyl diphosphate <=> Dimethylallyl diphosphate (R01123, EC 5.3.3.2). Catalysed by isopentenyl-diphosphate Delta-isomerase: idi (JVX97_02790).

C10-C20 isoprenoid biosynthesis, bacteria (module M00364, complete in this genome):
1. Dimethylallyl diphosphate + Isopentenyl diphosphate => Geranyl diphosphate. Dimethylallyl diphosphate + Isopentenyl diphosphate <=> Diphosphate + Geranyl diphosphate (R01658, EC 2.5.1.1). Catalysed by geranylgeranyl diphosphate synthase, type II: JVX97_05990.
2. Geranyl diphosphate + Isopentenyl diphosphate => trans,trans-Farnesyl diphosphate. Geranyl diphosphate + Isopentenyl diphosphate <=> Diphosphate + trans,trans-Farnesyl diphosphate (R02003, EC 2.5.1.10). Catalysed by geranylgeranyl diphosphate synthase, type II: JVX97_05990.
3. trans,trans-Farnesyl diphosphate + Isopentenyl diphosphate => Geranylgeranyl diphosphate. trans,trans-Farnesyl diphosphate + Isopentenyl diphosphate <=> Diphosphate + Geranylgeranyl diphosphate (R02061, EC 2.5.1.29). Catalysed by geranylgeranyl diphosphate synthase, type II: JVX97_05990.

Further reactions:
- Acetyl-CoA <=> Acetoacetyl-CoA. 2 Acetyl-CoA <=> CoA + Acetoacetyl-CoA (R00238, EC 2.3.1.9). Catalysed by acetyl-CoA C-acetyltransferase: JVX97_13315.
- (S)-3-Hydroxy-3-methylglutaryl-CoA => (R)-Mevalonate. (R)-Mevalonate + CoA + 2 NADP+ <=> (S)-3-Hydroxy-3-methylglutaryl-CoA + 2 NADPH + 2 H+ (R02082, EC 1.1.1.34). Catalysed by hydroxymethylglutaryl-CoA reductase (NADPH): JVX97_14965.
- trans-Anhydromevalonate 5-phosphate => Isopentenyl phosphate. trans-Anhydromevalonate 5-phosphate <=> Isopentenyl phosphate + CO2 (R12895, EC 4.1.1.126). Catalysed by flavin prenyltransferase: JVX97_12165.
- 1-Hydroxy-2-methyl-2-butenyl 4-diphosphate => Dimethylallyl diphosphate. Dimethylallyl diphosphate + 2 Oxidized ferredoxin + H2O <=> 1-Hydroxy-2-methyl-2-butenyl 4-diphosphate + 2 Reduced ferredoxin + 2 H+ (R08210, EC 1.17.7.4). Catalysed by 4-hydroxy-3-methylbut-2-en-1-yl diphosphate reductase: JVX97_04245.
- trans,trans-Farnesyl diphosphate => di-trans,poly-cis-Undecaprenyl diphosphate. trans,trans-Farnesyl diphosphate + 8 Isopentenyl diphosphate <=> di-trans,poly-cis-Undecaprenyl diphosphate + 8 Diphosphate (R06447, EC 2.5.1.31). Catalysed by undecaprenyl diphosphate synthase: JVX97_23090.
- trans,trans-Farnesyl diphosphate => all-trans-Octaprenyl diphosphate. trans,trans-Farnesyl diphosphate + 5 Isopentenyl diphosphate <=> all-trans-Octaprenyl diphosphate + 5 Diphosphate (R09248, EC 2.5.1.90). Catalysed by octaprenyl-diphosphate synthase: JVX97_28480.

Modules complete in this genome:
- C10-C20 isoprenoid biosynthesis, bacteria (M00364)
- C5 isoprenoid biosynthesis, non-mevalonate pathway (M00096)
